MapMan bin: Protein biosynthesis > organelle machinery > translation initiation > initiation factor (IF-2)
Species: Olea europaea
Database: MapMan bin assignment (PLAZA 5.0)
Identifier: 17.7.3.3
Parent bin: Protein biosynthesis > organelle machinery > translation initiation

Genes assigned to this bin (1):
- Oeu012709.1
